One subsystem of AGORA2 Bacteroides fragilis ERR1203962, a genome-scale metabolic model of Bacteroides fragilis ERR1203962, version 2.01: 6 reactions and 2 genes.

reaction | equation | compartment | EC | gene rule | PMID
N-acetylglutamate synthase | Acetyl-CoA + L-glutamate → N-acetyl-L-glutamate(2-) + CoA + H+ | cytosol | 2.3.1.1 | - | -
Acetylornithine deacetylase, reversible | N(2)-acetyl-L-ornithine + H2O ⇌ Acetate + Ornithine | cytosol | 3.5.1.14, 3.5.1.16 | ERR1203962.contigs.RAST.CDS.386 | -
ornithine carbamoyltransferase | Carbamoyl phosphate + Ornithine ⇌ L-citrulline + H+ + phosphate | cytosol | 2.1.3.3 | - | -
N-acetyl-g-glutamyl-phosphate reductase | 2-acetamido-5-oxopentanoate + NADP+ + phosphate ⇌ N-acetyl-L-gamma-glutamyl phosphate(3-) + H+ + NADPH | cytosol | 1.2.1.38 | ERR1203962.contigs.RAST.CDS.2976 | -
L-Glutamate 5-Semialdehyde Dehydratase (Spontaneous) | L-Glutamate 5-semialdehyde → 1-Pyrroline-5-carboxylate + H2O + H+ | cytosol | - | - | -
Spermidine Synthase | S-Adenosylmethioninamine + Putrescine → 5-Methylthioadenosine + H+ + Spermidine | cytosol | 2.5.1.16 | - | -

Subsystem: Urea cycle